Lipoprotein biosynthesis (diacylglyceryl transfer) in Kineococcus aurantiacus

Class: Protein modification. Proteins placed by automatic annotation (unreviewed entries).

Member: phosphatidylglycerol--prolipoprotein diacylglyceryl transferase (EC 2.5.1.145). Genes: lgt (BJ968_000295, A0A7Y9DHV8)
  L-cysteinyl-[prolipoprotein] + a 1,2-diacyl-sn-glycero-3-phospho-(1'-sn-glycerol) = an S-1,2-diacyl-sn-glyceryl-L-cysteinyl-[prolipoprotein] + sn-glycerol 1-phosphate + H(+) [RHEA:56712]
